Organism: Sphaerotilus montanus. Proteins placed by automatic annotation (unreviewed entries).

Sub-pathway: S-adenosyl-L-methionine from L-methionine
Step 1 of 1: methionine adenosyltransferase (EC 2.5.1.6). Genes: metK (BDD16_004154, A0A7Y9R417), metK (BDD16_001805, A0A7Y9UBR8)
  L-methionine + ATP + H2O = S-adenosyl-L-methionine + phosphate + diphosphate [RHEA:21080]

Pathway: S-adenosyl-L-methionine biosynthesis (amino-acid biosynthesis) in Sphaerotilus montanus.
